Starch and sucrose metabolism in Rhodococcus defluvii Ca11
Subsystem of EMBL GEMs Rhodococcus defluvii Ca11, a genome-scale metabolic model of Rhodococcus defluvii Ca11. It holds 3 reactions and 3 genes.
The model file names no subsystems; reactions are grouped by the subsystem or pathway that their identifiers have in BiGG, VMH, KEGG or MetaCyc, so a group may be only a fragment of its pathway.

1. Beta-glucosidase, EC 3.2.1.74
   H2O + Cellobiose => 2 D-Glucose  (cytosol)
   Genes: WP_051918792.1

2. Alpha glucosidase, EC 3.2.1.20
   H2O + Maltose => 2 D-Glucose  (cytosol)
   Genes: WP_031936559.1

3. Maltose phosphorylase, EC 2.4.1.8
   Maltose + Phosphate => D-Glucose + Beta D Glucose 1 phosphate  (cytosol)
   Genes: WP_031937523.1